One subsystem of EMBL GEMs Acidovorax avenae subsp avenae ATCC 19860, a genome-scale metabolic model of Acidovorax avenae subsp avenae ATCC 19860: 100 reactions and 99 genes.
The model file names no subsystems; reactions are grouped by the subsystem or pathway that their identifiers have in BiGG, VMH, KEGG or MetaCyc, so a group may be only a fragment of its pathway.

1. 2hh24dd hydratase
   H2O + 2-Hydroxyhepta-2-4-dienedioate => 2,4-Dihydroxyhept-2-enedioate  (cytosol)
   Genes: WP_013595404.1

2. 2,4-dihydroxyhept-2-ene-1,7-dioic acid aldolase, EC 4.1.2.52
   2,4-Dihydroxyhept-2-enedioate => Pyruvate + Succinic semialdehyde  (cytosol)
   Genes: WP_013596534.1 or (WP_013595473.1 and WP_013596534.1)

3. 2-dehydro-3-deoxy-6-phosphogalactonate aldolase, EC 4.1.2.55
   2-Dehydro-3-deoxy-D-galactonate 6-phosphate <=> Glyceraldehyde 3-phosphate + Pyruvate  (cytosol)
   Genes: WP_013595292.1

4. Methylisocitrate lyase, EC 4.1.3.30
   Methylisocitrate <=> Pyruvate + Succinate  (cytosol)
   Genes: WP_013594891.1

5. Propanoyl-CoA: succinate CoA-transferase, EC 2.8.3.1
   Propanoyl-CoA + Succinate => Propionate (n-C3:0) + Succinyl-CoA  (cytosol)
   Genes: WP_013592644.1

6. Acetate-CoA ligase (ADP-forming), EC 6.2.1.13
   ATP + CoA + Propionate (n-C3:0) => ADP + Phosphate + Propanoyl-CoA  (cytosol)
   Genes: WP_013594829.1

7. 2-methylcitrate synthase, EC 2.3.3.5
   H2O + Oxaloacetate + Propanoyl-CoA => 2-Methylcitrate + CoA + H+  (cytosol)
   Genes: WP_013594888.1

8. 2-methylcitrate dehydratase, EC 4.2.1.79
   2-Methylcitrate => Cis-2-Methylaconitate + H2O  (cytosol)

9. 2-methylisocitrate dehydratase, EC 4.2.1.99
   Cis-2-Methylaconitate + H2O <=> Methylisocitrate  (cytosol)
   Genes: WP_013593622.1 or WP_013595328.1 or WP_041829191.1

10. Methylmalonyl-CoA mutase
   Succinyl-CoA => (S)-Methylmalonyl-CoA  (cytosol)
   Genes: WP_013595115.1

11. Methylmalonyl-CoA decarboxylase, EC 4.1.1.9
   H+ + (S)-Methylmalonyl-CoA => CO2 + Propanoyl-CoA  (cytosol)

12. Methylmalonyl-CoA epimerase, EC 5.1.99.1
   (R)-Methylmalonyl-CoA <=> (S)-Methylmalonyl-CoA  (cytosol)
   Genes: WP_011797231.1 or WP_013594917.1

13. Methylmalonyl-CoA mutase, EC 5.4.99.2
   Succinyl-CoA => (R)-Methylmalonyl-CoA  (cytosol)
   Genes: WP_013595115.1

14. 3-hydroxycinnamate hydroxylase, EC 1.14.13.127
   3-hydroxycinnamic acid + H+ + NADH + O2 => 2,3-dihydroxicinnamic acid + H2O + NAD+  (cytosol)
   Genes: WP_013594149.1

15. 2,3-dihydroxycinnamate 1,2-dioxygenase, EC 1.13.11.16
   2,3-dihydroxicinnamic acid + O2 => H+ + 2-hydroxy-6-ketononatrienedioate  (cytosol)

16. 2-hydroxy-6-ketononotrienedioate hydrolase, EC 3.7.1.14
   H2O + 2-hydroxy-6-ketononatrienedioate => Fumarate + H+ + 2-Oxopent-4-enoate  (cytosol)
   Genes: WP_013592674.1

17. 2-oxopent-4-enoate hydratase, EC 4.2.1.80
   H2O + 2-Oxopent-4-enoate => 4-Hydroxy-2-oxopentanoate  (cytosol)
   Genes: WP_013594250.1 or WP_013595404.1

18. 4-hydroxy-2-oxopentanoate aldolase, EC 4.1.3.39
   4-Hydroxy-2-oxopentanoate => Acetaldehyde + Pyruvate  (cytosol)

19. Aldehyde dehydrogenase (acetaldehyde, NAD), EC 1.2.1.5
   Acetaldehyde + H2O + NAD+ => Acetate + 2 H+ + NADH  (cytosol)
   Genes: WP_013593514.1 or WP_013594451.1 or WP_013594552.1 or WP_013595281.1 or WP_041829077.1 or WP_041829200.1

20. Aldehyde dehydrogenase (acetaldehyde, NADP), EC 1.2.1.5
   Acetaldehyde + H2O + NADP+ => Acetate + 2 H+ + NADPH  (cytosol)
   Genes: WP_013594451.1

21. 3-(3-hydroxy-phenyl)propionate hydroxylase, EC 1.14.13.127
   3-(3-hydroxy-phenyl)propionate + H+ + NADH + O2 => 3-(2,3-Dihydroxyphenyl)propanoate + H2O + NAD+  (cytosol)
   Genes: WP_013594149.1

22. 2,3-dihydroxypheylpropionate 1,2-dioxygenase, EC 1.13.11.16
   3-(2,3-Dihydroxyphenyl)propanoate + O2 => H+ + 2-Hydroxy-6-oxonona-2,4-diene-1,9-dioate  (cytosol)

23. 2-hydroxy-6-ketonona-2,4-dienedioic acid hydrolase, EC 3.7.1.14
   H2O + 2-Hydroxy-6-oxonona-2,4-diene-1,9-dioate => H+ + 2-Oxopent-4-enoate + Succinate  (cytosol)
   Genes: WP_013592674.1

24. 5-dehydro-D-gluconate reductase, EC 1.1.1.69
   5-Dehydro-D-gluconate + H+ + NADPH <=> D-Gluconate + NADP+  (cytosol)
   Genes: WP_011795962.1

25. Gluconokinase, EC 2.7.1.12
   ATP + D-Gluconate => 6-Phospho-D-gluconate + ADP + H+  (cytosol)
   Genes: WP_013594878.1

26. Arabinose-5-phosphate isomerase, EC 5.3.1.13
   D-Ribulose 5-phosphate <=> D-Arabinose 5-phosphate  (cytosol)
   Genes: WP_013597115.1

27. N-acetylmuramate 6-phosphate hydrolase, EC 4.2.1.126
   N-acetylmuramate 6-phosphate + H2O => N-Acetyl-D-glucosamine 6-phosphate + D-Lactate  (cytosol)

28. N-acetylmannosamine 6-phosphate epimerase, EC 5.1.3.9
   N-Acetyl-D-mannosamine 6-phosphate <=> N-Acetyl-D-glucosamine 6-phosphate  (cytosol)

29. N-Acetylneuraminate lyase, EC 4.1.3.3
   N-Acetylneuraminate => N-Acetyl-D-mannosamine + Pyruvate  (cytosol)
   Genes: WP_013593879.1

30. N-acetyl-D-mannosamine kinase, EC 2.7.1.60
   N-Acetyl-D-mannosamine + ATP => N-Acetyl-D-mannosamine 6-phosphate + ADP + H+  (cytosol)
   Genes: WP_013596450.1 or WP_013596824.1

31. Alcohol dehydrogenase (methanol), EC 1.1.1.244
   Methanol + NAD+ <=> Formaldehyde + H+ + NADH  (cytosol)
   Genes: WP_013594249.1

32. Alcohol dehydrogenase (glycerol), EC 1.1.1.72
   D-Glyceraldehyde + H+ + NADH <=> Glycerol + NAD+  (cytosol)
   Genes: WP_013594249.1 or WP_013595343.1

33. Glycerol kinase, EC 2.7.1.30
   ATP + Glycerol => ADP + Glycerol 3-phosphate + H+  (cytosol)
   Genes: WP_013593061.1

34. Glycerol-3-phosphate dehydrogenase (NADP), EC 1.1.1.94
   Glycerol 3-phosphate + NADP+ <=> Dihydroxyacetone phosphate + H+ + NADPH  (cytosol)
   Genes: WP_013596132.1

35. Alcohol dehydrogenase (butanol), EC 1.1.1, 1.1.1.-
   NAD+ + Butanol <=> Butanal + H+ + NADH  (cytosol)
   Genes: WP_013594249.1

36. Aldehyde dehydrogenase (butanal, NAD)
   Butanal + H2O + NAD+ => Butyrate (n-C4:0) + 2 H+ + NADH  (cytosol)
   Genes: WP_013593514.1 or WP_041829077.1

37. Aldehyde dehydrogenase (phenylacetaldehyde, NAD), EC 1.2.1.5
   H2O + NAD+ + Phenylacetaldehyde <=> 2 H+ + NADH + Phenylacetic acid  (cytosol)
   Genes: WP_013597004.1 or WP_041829200.1

38. Aldehyde dehydrogenase (propanal, NADP)
   H2O + NADP+ + Propanal => 2 H+ + NADPH + Propionate (n-C3:0)  (cytosol)
   Genes: WP_013594451.1

39. Allantoate amidohydrolase, EC 3.5.3.9
   Allantoate + 2 H+ + 2 H2O => CO2 + 2 Ammonium + (-)-Ureidoglycolate  (cytosol)
   Genes: WP_013593568.1

40. Altronate hydrolase, EC 4.2.1.7
   D-Altronate => 2-Dehydro-3-deoxy-D-gluconate + H2O  (cytosol)
   Genes: WP_013594092.1 or WP_013595471.1

41. 2-dehydro-3-deoxygluconokinase, EC 2.7.1.45
   2-Dehydro-3-deoxy-D-gluconate + ATP => 2-Dehydro-3-deoxy-D-gluconate 6-phosphate + ADP + H+  (cytosol)
   Genes: WP_013594091.1

42. L-fucose isomerase, EC 5.3.1.3
   D Arabinose <=> D-Ribulose  (cytosol)
   Genes: WP_013595497.1

43. 3,5-cyclic-nucleotide phosphodiesterase
   H2O + Cyclic diguanosine monophosphate => H+ + 5-Phosphoguanylyl(3->5)guanosine  (cytosol)
   Genes: WP_013592549.1 or WP_013593052.1 or WP_013593100.1 or WP_013593271.1 or WP_013593623.1 or WP_013593930.1 or WP_013594939.1 or WP_013594995.1 or WP_013595487.1 or WP_049791054.1

44. Cytidine hydrolase, EC 3.2.2.8
   Cytidine + H2O => Cytosine + D-Ribose  (cytosol)

45. Ribokinase, EC 2.7.1.15
   ATP + D-Ribose => ADP + H+ + Alpha-D-Ribose 5-phosphate  (cytosol)
   Genes: WP_013596435.1

46. D(-)-tartrate dehydratase, EC 4.2.1.81
   D-tartrate => H2O + Oxaloacetate  (cytosol)
   Genes: WP_013596123.1

47. Formyl-CoA Transferase, EC 2.8.3.16
   Formyl-CoA + Oxalate <=> Formate + Oxalyl-CoA  (cytosol)
   Genes: WP_013594119.1 or WP_013595572.1

48. Fructose-1-phosphate kinase, EC 2.7.1.56
   ATP + D-Fructose 1-phosphate => ADP + D-Fructose 1,6-bisphosphate + H+  (cytosol)
   Genes: WP_013596514.1

49. Glycerol-2-phosphate phosphatase, EC 3.1.3.19
   Glycerol 2-phosphate + H2O => Glycerol + Phosphate  (cytosol)
   Genes: WP_013595486.1

50. Galactarate dehydratase, EC 4.2.1.42
   D-Galactarate => 5-Dehydro-4-deoxy-D-glucarate + H2O  (cytosol)
   Genes: WP_013594092.1 or WP_013595020.1

51. 5-dehydro-4-deoxyglucarate aldolase, EC 4.1.2.20
   5-Dehydro-4-deoxy-D-glucarate => 2-Hydroxy-3-oxopropanoate + Pyruvate  (cytosol)
   Genes: WP_013593243.1 or WP_013594911.1

52. Hydroxypyruvate isomerase, EC 5.3.1.22
   Hydroxypyruvate <=> 2-Hydroxy-3-oxopropanoate  (cytosol)
   Genes: WP_013593531.1

53. Tartronate semialdehyde reductase, EC 1.1.1.60
   2-Hydroxy-3-oxopropanoate + H+ + NADH <=> (R)-Glycerate + NAD+  (cytosol)
   Genes: WP_013593086.1

54. L-galactonate oxidoreductase, EC 1.1.1.
   L-Galactonate + NAD+ => H+ + NADH + D-Tagaturonate  (cytosol)
   Genes: WP_013594095.1

55. Tagaturonate reductase, EC 1.1.1.58
   D-Altronate + NAD+ <=> H+ + NADH + D-Tagaturonate  (cytosol)
   Genes: WP_013594094.1

56. Galactonate dehydratase, EC 4.2.1.6
   D-Galactonate => 2-Dehydro-3-deoxy-D-galactonate + H2O  (cytosol)
   Genes: WP_013595292.1 or WP_013595293.1

57. 2-dehydro-3-deoxygalactonokinase, EC 2.7.1.58
   2-Dehydro-3-deoxy-D-galactonate + ATP => 2-Dehydro-3-deoxy-D-galactonate 6-phosphate + ADP + H+  (cytosol)
   Genes: WP_013595291.1

58. Galactokinase, EC 2.7.1.6
   ATP + D-Galactose <=> ADP + Alpha-D-Galactose 1-phosphate + H+  (cytosol)

59. Glucarate dehydratase, EC 4.2.1.40
   D-Glucarate => 5-Dehydro-4-deoxy-D-glucarate + H2O  (cytosol)
   Genes: WP_013595923.1

60. Hydroxypyruvate reductase (NADH), EC 1.1.1.81
   H+ + Hydroxypyruvate + NADH => (R)-Glycerate + NAD+  (cytosol)
   Genes: WP_013594381.1 or WP_013594573.1 or WP_013595357.1 or WP_013596606.1 or WP_041828597.1 or WP_041829129.1

61. Hydroxypyruvate reductase (NADPH), EC 1.1.1.81
   H+ + Hydroxypyruvate + NADPH => (R)-Glycerate + NADP+  (cytosol)
   Genes: WP_013594381.1 or WP_013595357.1 or WP_013596606.1

62. B-galactosidase, EC 3.2.1.23
   H2O + Lactose => D-Galactose + D-Glucose  (periplasm)

63. Lactaldehyde dehydrogenase, EC 1.2.1.22
   H2O + L-Lactaldehyde + NAD+ => 2 H+ + L-Lactate + NADH  (cytosol)
   Genes: WP_013593514.1 or WP_013594451.1 or WP_013595343.1 or WP_041829077.1

64. Lacaldehyde reductase (S-propane-1,2-diol forming), EC 1.1.1.77
   H+ + L-Lactaldehyde + NADH <=> (S)-Propane-1,2-diol + NAD+  (cytosol)
   Genes: WP_013593514.1

65. Malate decarboxylating oxidoreductase (decarboxylating), EC 1.1.1.83
   D-Malate + NAD+ => CO2 + NADH + Pyruvate  (cytosol)
   Genes: WP_013595349.1 or WP_013595461.1

66. Maltodextrin phosphorylase (maltoheptaose), EC 2.4.1.1
   Maltoheptaose + Phosphate <=> D-Glucose 1-phosphate + Maltohexaose  (cytosol)

67. Maltooligosyltrehalose synthase (maltohexaose)
   Maltohexaose => Maltotetraosyltrehalose  (cytosol)
   Genes: WP_013594733.1

68. Maltooligosyltrehalose trehalohydrolase (maltotetraosyltrehalose)
   H2O + Maltotetraosyltrehalose => Maltotetraose + Trehalose  (cytosol)
   Genes: WP_013594734.1

69. Maltooligosyltrehalose synthase (maltotetraose)
   Maltotetraose => Maltosyltrehalose  (cytosol)
   Genes: WP_013594733.1

70. Maltooligosyltrehalose trehalohydrolase (maltosyltrehalose)
   H2O + Maltosyltrehalose => Maltose + Trehalose  (cytosol)
   Genes: WP_013594734.1

71. Maltose trehalose isomerase, EC 5.4.99.16
   Trehalose <=> Maltose  (cytosol)
   Genes: WP_013595528.1

72. Alpha,alpha-trehalase, EC 3.2.1.28
   H2O + Trehalose => 2 D-Glucose  (cytosol)
   Genes: WP_041828790.1

73. Xylose isomerase, EC 5.3.1.5
   D-Glucose <=> D-Fructose  (cytosol)

74. Hexokinase (D-fructose:ATP), EC 2.7.1.4
   ATP + D-Fructose => ADP + D-Fructose 6-phosphate + H+  (cytosol)
   Genes: WP_013593377.1

75. Mannose-6-phosphate isomerase, EC 5.3.1.8
   D-Mannose 6-phosphate <=> D-Fructose 6-phosphate  (cytosol)

76. Maltooligosyltrehalose synthase (maltoheptaose)
   Maltoheptaose => Maltopentaosyltrehalose  (cytosol)
   Genes: WP_013594733.1

77. Maltooligosyltrehalose trehalohydrolase (maltopentaosyltrehalose)
   H2O + Maltopentaosyltrehalose => Maltopentaose + Trehalose  (cytosol)
   Genes: WP_013594734.1

78. Maltooligosyltrehalose synthase (maltopentaose)
   Maltopentaose => Maltotriosyltrehalose  (cytosol)
   Genes: WP_013594733.1

79. Maltooligosyltrehalose trehalohydrolase (maltotriosyltrehalose)
   H2O + Maltotriosyltrehalose => Maltotriose + Trehalose  (cytosol)
   Genes: WP_013594734.1

80. Maltodextrin glucosidase (maltotriose), EC 3.2.1.20
   H2O + Maltotriose => D-Glucose + Maltose  (cytosol)

81. Phosphoglycolate phosphatase, EC 3.1.3.18
   2-Phosphoglycolate + H2O => Glycolate + Phosphate  (cytosol)
   Genes: WP_013592997.1 or WP_013594409.1 or WP_013595361.1

82. Glycolate oxidase
   Glycolate + Ubiquinone-8 => Glyoxylate + Ubiquinol-8  (cytosol)
   Genes: (WP_013593096.1 and WP_041828914.1) or (WP_013592809.1 and WP_013593096.1 and WP_041828914.1)

83. Glycolate oxidase
   Glycolate + Menaquinone 8 => Glyoxylate + Menaquinol 8  (cytosol)
   Genes: (WP_013593096.1 and WP_041828914.1) or (WP_013592809.1 and WP_013593096.1 and WP_041828914.1)

84. Glycolate oxidase
   2-Demethylmenaquinone 8 + Glycolate => 2-Demethylmenaquinol 8 + Glyoxylate  (cytosol)
   Genes: (WP_013593096.1 and WP_041828914.1) or (WP_013592809.1 and WP_013593096.1 and WP_041828914.1)

85. Phosphomannomutase, EC 5.4.2.8
   D-Mannose 1-phosphate <=> D-Mannose 6-phosphate  (cytosol)
   Genes: WP_013594838.1

86. Taurine dioxygenase, EC 1.14.11.17
   2-Oxoglutarate + O2 + Taurine => Aminoacetaldehyde + CO2 + H+ + Sulfite + Succinate  (cytosol)
   Genes: WP_013596463.1 or WP_013596464.1

87. UDPglucose 4-epimerase, EC 5.1.3.2
   UDPglucose <=> UDPgalactose  (cytosol)
   Genes: WP_013593477.1 or WP_013593556.1 or WP_013595615.1

88. 3-methyl-2-oxopentanoate dehydrogenase (ferredoxin)
   (S)-3-Methyl-2-oxopentanoate + CoA + Ferredoxin (oxidized form 4:2) <=> CO2 + H+ + 2-Methylbutanoyl-CoA + Ferredoxin (reduced form 4:2)  (cytosol)

89. Xylose isomerase, EC 5.3.1.5
   D-Xylose <=> D-Xylulose  (cytosol)

90. Xylulokinase, EC 2.7.1.17
   ATP + D-Xylulose => ADP + H+ + D-Xylulose 5-phosphate  (cytosol)
   Genes: WP_013593379.1 or WP_013593518.1

91. L-ribulose-phosphate 4-epimerase, EC 5.1.3.4
   L-Ribulose 5-phosphate <=> D-Xylulose 5-phosphate  (cytosol)
   Genes: WP_041828760.1

92. L-xylulokinase, EC 2.7.1.53
   ATP + L-Xylulose => ADP + H+ + L-Xylulose 5-phosphate  (cytosol)

93. L-xylulose 5-phosphate 3-epimerase, EC 5.1.3.22
   L-Xylulose 5-phosphate => L-Ribulose 5-phosphate  (cytosol)

94. Gamma-glutamyl-gamma aminobutyric acid dehydrogenase, EC 1.2.1.-
   Gamma-glutamyl-gamma-butyraldehyde + H2O + NADP+ <=> Gamma-glutamyl-gamma aminobutyric acid + 2 H+ + NADPH  (cytosol)
   Genes: WP_041829077.1 or WP_041829200.1

95. Gamma-glutamyl-gamma-aminobutyric acid hydrolase, EC 3.5.1.94
   Gamma-glutamyl-gamma aminobutyric acid + H2O => 4-Aminobutanoate + L-Glutamate  (cytosol)
   Genes: WP_013596875.1

96. Gamma glutamyl putrescine synthase, EC 6.3.1.11
   ATP + L-Glutamate + Putrescine => ADP + Gamma-glutamyl-putrescine + H+ + Phosphate  (cytosol)

97. Gamma glutamyl putrescine oxidase
   Gamma-glutamyl-putrescine + H2O + O2 => Gamma-glutamyl-gamma-butyraldehyde + Hydrogen peroxide + Ammonium  (cytosol)
   Genes: WP_013594863.1 or WP_013595354.1

98. Trehalose-6-phosphate hydrolase, EC 3.2.1.93
   H2O + Alpha,alpha'-Trehalose 6-phosphate => D-Glucose 6-phosphate + D-Glucose  (cytosol)
   Genes: WP_041829262.1

99. Alpha,alpha-trehalose-phosphate synthase (UDP-forming), EC 2.4.1.15
   D-Glucose 6-phosphate + UDPglucose => H+ + Alpha,alpha'-Trehalose 6-phosphate + UDP  (cytosol)
   Genes: WP_013596448.1

100. Trehalose-phosphatase, EC 3.1.3.12
   H2O + Alpha,alpha'-Trehalose 6-phosphate => Phosphate + Trehalose  (cytosol)
   Genes: WP_013596446.1 or WP_013596448.1

Subsystem: Alternate Carbon Metabolism